Phenylalanine, tyrosine and tryptophan biosynthesis - Euzebyella marina
KEGG pathway emar00400
Organism: Euzebyella marina (Prokaryotes > Bacteria > Bacteroidota > Euzebyella)
Projected from a reference pathway through KEGG orthologs, so not all of it need apply to this organism.
Class: Metabolism > Amino acid metabolism

Tryptophan biosynthesis, chorismate => tryptophan (module M00023, complete in this genome)
1. Chorismate => Anthranilate. Chorismate + Ammonia <=> Anthranilate + Pyruvate + H2O (R00985, EC 4.1.3.27). Catalysed by anthranilate synthase component I: D1013_06360; anthranilate synthase component II: D1013_06355. Alternatively: Chorismate + L-Glutamine <=> Anthranilate + Pyruvate + L-Glutamate (R00986, EC 4.1.3.27). Catalysed by anthranilate synthase component I: D1013_06360; anthranilate synthase component II: D1013_06355.
2. Anthranilate <=> N-(5-Phospho-D-ribosyl)anthranilate. N-(5-Phospho-D-ribosyl)anthranilate + Diphosphate <=> Anthranilate + 5-Phospho-alpha-D-ribose 1-diphosphate (R01073, EC 2.4.2.18). Catalysed by anthranilate phosphoribosyltransferase: trpD (D1013_06350).
3. N-(5-Phospho-D-ribosyl)anthranilate <=> 1-(2-Carboxyphenylamino)-1-deoxy-D-ribulose 5-phosphate (R03509, EC 5.3.1.24). Catalysed by phosphoribosylanthranilate isomerase: D1013_06340.
4. 1-(2-Carboxyphenylamino)-1-deoxy-D-ribulose 5-phosphate <=> Indoleglycerol phosphate. 1-(2-Carboxyphenylamino)-1-deoxy-D-ribulose 5-phosphate <=> Indoleglycerol phosphate + CO2 + H2O (R03508, EC 4.1.1.48). Catalysed by indole-3-glycerol phosphate synthase: trpC (D1013_06345).
5. Indoleglycerol phosphate <=> L-Tryptophan. L-Serine + Indoleglycerol phosphate <=> L-Tryptophan + D-Glyceraldehyde 3-phosphate + H2O (R02722, EC 4.2.1.20). Catalysed by tryptophan synthase alpha chain: D1013_06330; tryptophan synthase beta chain: trpB (D1013_06335); tryptophan synthase beta chain: D1013_01990.

Shikimate pathway, phosphoenolpyruvate + erythrose-4P => chorismate (module M00022, partly present)
1. Phosphoenolpyruvate + D-Erythrose 4-phosphate => 2-Dehydro-3-deoxy-D-arabino-heptonate 7-phosphate. Reaction R01826. No gene is listed for this step.
2. 2-Dehydro-3-deoxy-D-arabino-heptonate 7-phosphate => 3-Dehydroquinate. 2-Dehydro-3-deoxy-D-arabino-heptonate 7-phosphate <=> 3-Dehydroquinate + Orthophosphate (R03083, EC 4.2.3.4). Catalysed by 3-dehydroquinate synthase: aroB (D1013_11800), D1013_07185.
3. 3-Dehydroquinate <=> 3-Dehydroshikimate. 3-Dehydroquinate <=> 3-Dehydroshikimate + H2O (R03084, EC 4.2.1.10). Catalysed by 3-dehydroquinate dehydratase II: aroQ (D1013_07025).
4. 3-Dehydroshikimate <=> Shikimate. Reaction R02413. No gene is listed for this step.
5. Shikimate => Shikimate 3-phosphate. ATP + Shikimate <=> ADP + Shikimate 3-phosphate (R02412, EC 2.7.1.71). Catalysed by shikimate kinase: D1013_14960.
6. Shikimate 3-phosphate <=> 5-O-(1-Carboxyvinyl)-3-phosphoshikimate. Phosphoenolpyruvate + Shikimate 3-phosphate <=> Orthophosphate + 5-O-(1-Carboxyvinyl)-3-phosphoshikimate (R03460, EC 2.5.1.19). Catalysed by 3-phosphoshikimate 1-carboxyvinyltransferase: D1013_05475.
7. 5-O-(1-Carboxyvinyl)-3-phosphoshikimate => Chorismate. 5-O-(1-Carboxyvinyl)-3-phosphoshikimate <=> Chorismate + Orthophosphate (R01714, EC 4.2.3.5). Catalysed by chorismate synthase: D1013_12585.

Phenylalanine biosynthesis, chorismate => phenylpyruvate => phenylalanine (module M00024, partly present)
1. Chorismate <=> Prephenate (R01715, EC 5.4.99.5). Catalysed by chorismate mutase: D1013_05440.
2. Prephenate => Phenylpyruvate. Prephenate <=> Phenylpyruvate + H2O + CO2 (R01373, EC 4.2.1.51). Catalysed by prephenate dehydratase: D1013_05425.
3. Phenylpyruvate <=> L-Phenylalanine. L-Phenylalanine + 2-Oxoglutarate <=> Phenylpyruvate + L-Glutamate (R00694, EC 2.6.1.1, 2.6.1.9). Catalysed by aspartate aminotransferase: D1013_05910, D1013_06175; histidinol-phosphate aminotransferase: hisC (D1013_11900), D1013_15810.

Tyrosine biosynthesis, chorismate => HPP => tyrosine (module M00025, partly present)
1. Chorismate <=> Prephenate. Reaction R01715 (D1013_05440), as in step 1 of module M00024.
2. Prephenate <=> 3-(4-Hydroxyphenyl)pyruvate. Prephenate + NAD+ <=> 3-(4-Hydroxyphenyl)pyruvate + CO2 + NADH + H+ (R01728, EC 1.3.1.12). Catalysed by prephenate dehydrogenase: D1013_05435.
3. 3-(4-Hydroxyphenyl)pyruvate <=> L-Tyrosine. L-Tyrosine + 2-Oxoglutarate <=> 3-(4-Hydroxyphenyl)pyruvate + L-Glutamate (R00734, EC 2.6.1.1, 2.6.1.9). Catalysed by aspartate aminotransferase: D1013_05910, D1013_06175; histidinol-phosphate aminotransferase: hisC, D1013_15810.

Further reactions
* L-Arogenate => L-Phenylalanine. L-Arogenate <=> L-Phenylalanine + H2O + CO2 (R00691, EC 4.2.1.51). Catalysed by prephenate dehydratase: D1013_05425.
* Indoleglycerol phosphate <=> Indole. Indoleglycerol phosphate <=> Indole + D-Glyceraldehyde 3-phosphate (R02340, EC 4.2.1.20). Catalysed by tryptophan synthase alpha chain: D1013_06330; tryptophan synthase beta chain: trpB; tryptophan synthase beta chain: D1013_01990.
* Indole => L-Tryptophan. L-Serine + Indole <=> L-Tryptophan + H2O (R00674, EC 4.2.1.20). Catalysed by tryptophan synthase alpha chain: D1013_06330; tryptophan synthase beta chain: trpB; tryptophan synthase beta chain: D1013_01990.
* L-Phenylalanine => L-Tyrosine. Tetrahydrobiopterin + L-Phenylalanine + Oxygen <=> Dihydrobiopterin + L-Tyrosine + H2O (R01795, EC 1.14.16.1). Catalysed by phenylalanine-4-hydroxylase: D1013_04715.

Modules complete in this genome
* Tryptophan biosynthesis, chorismate => tryptophan (M00023)
